cyanide detoxification I

Organism: Catharanthus roseus
Source: CroseusCyc enzyme list, placed on PMN pathways by enzyme name (computationally predicted pathway/genome database)

Reactions in order:
1. L-cysteine + hydrogen cyanide => hydrogen sulfide + 3-cyano-L-alanine + H+ (EC 4.4.1.9; L-3-CYANOALANINE-SYNTHASE-RXN)
   enzyme: beta-cyanoalanine synthase, encoded by CRO_112667
2. H+ + 2 H2O + 3-cyano-L-alanine => ammonium + L-aspartate (EC 3.5.5.4; 3.5.5.4-RXN)
   enzyme: beta-cyano-L-alanine nitrilase, encoded by CRO_115088
3. H+ + H2O + 3-cyano-L-alanine <=> L-asparagine (EC 4.2.1.65; 3-CYANOALANINE-HYDRATASE-RXN)
   enzyme: beta-cyano-L-alanine hydratase, encoded by CRO_115088
   follows step 1

Genes (2): CRO_112667, CRO_115088

Identifier: ASPSYNII-PWY
Synonyms: asparagine biosynthesis II; β-cyanoalanine biosynthesis; cyanide detoxification
Pathway class: Degradation/Utilization/Assimilation - Other; L-asparagine Biosynthesis; Cyanide Detoxification
Linked pathways: hydrogen cyanide -> cyanide degradation
Evidence in the reference record: computational, curator inference
References: PMID 16786295, 11060302, 10889265

Summary (from the reference record of this pathway):
Since the early 1960s, studies have shown that C-14 labelled hydrocyanic acid can be incorporated to asparagine in the seedlings of an array of plants, including sorghum, barley, pea, flax, and soybean [PMID 4798760]. Enzymes that catalyze the two sequential reactions, β-cyanoalanine synthase and β-cyanoalanine hydrolase have been isolated and their enzyme activities have been confirmed in Arabidopsis and other higher plants[PMID 4627358, 11060302, 1055433, 10845460, 10889265]. However the significance of this pathway in asparagine biosynthesis is still not clear. It is argued that it may only serve a role in cyanide detoxification[PMID 4627358, 11060302]. Cyanide is toxic to all living cells. It is a by-product of ethylene biosynthesis in plants (see ethylene biosynthesis I (plants)) and is detoxified to β-cyanoalanine, a non-protein amino acid. β-cyanoalanine is wide-spread in higher plants and is neurotoxic to many animals. It can serve as a plant defense molecule against predators. In many plants, β-cyanoalanine can be further metabolized to asparagine and aspartate[PMID 11060302]. In addition to be a byproduct of ethylene biosynthesis, cyanide is also released from cyanogenic plants, as a defense mechanism (see linamarin degradation).
